Lipoprotein biosynthesis (signal peptide cleavage) in Enterococcus saccharolyticus subsp. saccharolyticus ATCC 43076

Class: Protein modification. Proteins placed by automatic annotation (unreviewed entries).

Other members. Genes: lspA (OMQ_01278, S0NIP7)
